Organism: Carpinus fangiana
Source: MapMan bin assignment (PLAZA 5.0)

Genes assigned to this bin (1):
- Cfa001527

MapMan bin: Photosynthesis > photophosphorylation > chlororespiration > NADH dehydrogenase-like (NDH) complex > lumen subcomplex L > component PnsL1
Identifier: 1.1.8.1.4.1
Parent bin: Photosynthesis > photophosphorylation > chlororespiration > NADH dehydrogenase-like (NDH) complex > lumen subcomplex L
